# Biosynthesis of various plant secondary metabolites - Paludibacterium flexuosum
KEGG pathway pflx00999
Organism: Paludibacterium flexuosum (Prokaryotes > Bacteria > Betaproteobacteria > Paludibacterium)
Projected from a reference pathway through KEGG orthologs, so not all of it need apply to this organism.
Only part of this genome's gene assignments is listed here.
Class: Metabolism > Biosynthesis of other secondary metabolites

## Reactions
* L-Methionine => S-Adenosyl-L-methionine. Orthophosphate + Diphosphate + S-Adenosyl-L-methionine <=> ATP + L-Methionine + H2O (R00177, EC 2.5.1.6). Catalysed by S-adenosylmethionine synthetase: metK (THUN1379_16340).
